# Solute transport > channels > MIP family > small basic intrinsic protein (SIP)

Organism: Aegilops tauschii
Source: MapMan bin assignment (PLAZA 5.0)

Genes assigned to this bin (1):
- AET4Gv20283400

Identifier: 24.3.1.4
Parent bin: Solute transport > channels > MIP family
